Glutathione metabolism - Campylobacter sp. RM16704
KEGG pathway camr00480
Organism: Campylobacter sp. RM16704 (Prokaryotes > Bacteria > Campylobacterota > Campylobacter)
Genes are placed on KEGG's reference pathway by orthology. The organism may not use every step.
Class: Metabolism > Metabolism of other amino acids

Reactions:
- Cys-Gly => Glycine + L-Cysteine. Cys-Gly + H2O <=> L-Cysteine + Glycine (R00899, EC 3.4.11.1, 3.4.13.-). Catalysed by leucyl aminopeptidase: CAQ16704_1178; dipeptidase D: CAQ16704_0595.
- R-S-Cysteinylglycine => S-Substituted L-cysteine + Glycine. R-S-Cysteinylglycine + H2O <=> S-Substituted L-cysteine + Glycine (R04951, EC 3.4.11.1, 3.4.13.-). Catalysed by leucyl aminopeptidase: CAQ16704_1178; dipeptidase D: CAQ16704_0595.
